A KEGG organism pathway
Organism: Brucella melitensis bv. 1 16M (Prokaryotes > Bacteria > Alphaproteobacteria > Brucella)
Derived from the reference map by orthology, which does not show that the pathway is active here.

Reactions:
* L-Aspartate => 4-Phospho-L-aspartate. ATP + L-Aspartate <=> ADP + 4-Phospho-L-aspartate (R00480, EC 2.7.2.4). Catalysed by aspartate kinase: BMEI0189.
* Sulfate => Adenylyl sulfate. ATP + Sulfate <=> Diphosphate + Adenylyl sulfate (R00529, EC 2.7.7.4). Catalysed by bifunctional enzyme CysN/CysC: BMEI1754; sulfate adenylyltransferase subunit 2: BMEI1755.
* Pyruvate + L-Aspartate 4-semialdehyde => (2S,4S)-4-Hydroxy-2,3,4,5-tetrahydrodipicolinate. L-Aspartate 4-semialdehyde + Pyruvate <=> (2S,4S)-4-Hydroxy-2,3,4,5-tetrahydrodipicolinate + H2O (R10147, EC 4.3.3.7). Catalysed by 4-hydroxy-tetrahydrodipicolinate synthase: BMEI1301, BMEII0862.
* (2S,4S)-4-Hydroxy-2,3,4,5-tetrahydrodipicolinate => 2,3,4,5-Tetrahydrodipicolinate. 2,3,4,5-Tetrahydrodipicolinate + NAD+ + H2O <=> (2S,4S)-4-Hydroxy-2,3,4,5-tetrahydrodipicolinate + NADH + H+ (R04198, EC 1.17.1.8). Catalysed by 4-hydroxy-tetrahydrodipicolinate reductase: BMEII0249.
* (2S,4S)-4-Hydroxy-2,3,4,5-tetrahydrodipicolinate => 2,3,4,5-Tetrahydrodipicolinate. 2,3,4,5-Tetrahydrodipicolinate + NADP+ + H2O <=> (2S,4S)-4-Hydroxy-2,3,4,5-tetrahydrodipicolinate + NADPH + H+ (R04199, EC 1.17.1.8). Catalysed by 4-hydroxy-tetrahydrodipicolinate reductase: BMEII0249.

Other genes on the map:
* BMEII0407: aspartate-semialdehyde dehydrogenase [K00133; EC 1.2.1.11]

The pathway described above: Monobactam biosynthesis - Brucella melitensis bv. 1 16M
KEGG pathway bme00261
Class: Metabolism > Biosynthesis of other secondary metabolites
